# Cell cycle organisation > mitosis and meiosis > sister chromatid separation > cohesin regulator complex > component SMC3/TTN7

Organism: Malus domestica
Source: MapMan bin assignment (PLAZA 5.0)

Genes assigned to this bin (2):
- MD03G1161700
- MD11G1177700

Identifier: 13.3.4.1.2
Parent bin: Cell cycle organisation > mitosis and meiosis > sister chromatid separation > cohesin regulator complex
